# Cell cycle organisation > mitosis and meiosis > meiotic recombination > meiotic crossover > class II interference-insensitive crossover pathway > MUS81-independent pathway > crosslink repair helicase (HRQ1)

Organism: Ananas comosus
Source: MapMan bin assignment (PLAZA 5.0)

Genes assigned to this bin (1):
- LOC109711479 (uncharacterized ATP-dependent helicase YprA)

Identifier: 13.3.5.5.2.2.3
Parent bin: Cell cycle organisation > mitosis and meiosis > meiotic recombination > meiotic crossover > class II interference-insensitive crossover pathway > MUS81-independent pathway
